EMBL GEMs Salinicoccus luteus DSM 17002: Pyruvate metabolism
Organism: Salinicoccus luteus DSM 17002
8 reactions and 10 genes.
The model file names no subsystems; reactions are grouped by the subsystem or pathway that their identifiers have in BiGG, VMH, KEGG or MetaCyc, so a group may be only a fragment of its pathway.

1. Acetate kinase (ACKr), EC 2.7.2.15
   Acetate + ATP ⇌ Acetyl phosphate + ADP  (cytosol)
   Genes: WP_031544495.1

2. Phosphotransacetylase (PTAr), EC 2.3.1.8
   Acetyl-CoA + Phosphate ⇌ Acetyl phosphate + Coenzyme A  (cytosol)
   Genes: WP_031545857.1

3. Acetyl-CoA synthetase (ACS), EC 6.2.1.1
   Acetate + ATP + Coenzyme A → Acetyl-CoA + AMP + Diphosphate  (cytosol)
   Genes: WP_031544388.1 or WP_031546085.1

4. Acetaldehyde dehydrogenase (acetylating) (ACALD), EC 1.2.1.10
   Acetaldehyde + Coenzyme A + Nicotinamide adenine dinucleotide ⇌ Acetyl-CoA + H+ + Nicotinamide adenine dinucleotide - reduced  (cytosol)
   Genes: WP_031545497.1

5. Aldose reductase (acetol) (ALR3)
   Acetol + H+ + Nicotinamide adenine dinucleotide phosphate - reduced → (S)-Propane-1,2-diol + Nicotinamide adenine dinucleotide phosphate  (cytosol)

6. Pyruvate formate lyase (PFL), EC 2.3.1.54
   Coenzyme A + Pyruvate → Acetyl-CoA + Formate  (cytosol)
   Genes: WP_031546875.1

7. Alcohol dehydrogenase  reverse rxn  acetaldehyde   ethanol (ALCD2ir), EC 1.1.1.71
   Acetaldehyde + H+ + Nicotinamide adenine dinucleotide - reduced → Ethanol + Nicotinamide adenine dinucleotide  (cytosol)
   Genes: WP_031546248.1 or WP_031546562.1 or WP_031547169.1

8. Alcohol dehydrogenase (ethanol) (ALCD2x), EC 1.1.1.71
   Ethanol + Nicotinamide adenine dinucleotide ⇌ Acetaldehyde + H+ + Nicotinamide adenine dinucleotide - reduced  (cytosol)
   Genes: WP_031546248.1 or WP_031546562.1 or WP_031546901.1 or WP_031547169.1

Genes: WP_031545497.1, WP_031544495.1, WP_031544388.1, WP_031546085.1, WP_031546248.1, WP_031546562.1, WP_031547169.1, WP_031546901.1, WP_031546875.1, WP_031545857.1